Organism: Marinimicrobium koreense. Proteins placed by automatic annotation (unreviewed entries).

Sub-pathway: phenylpyruvate from prephenate
Step 1 of 1: prephenate dehydratase (EC 4.2.1.51); chorismate mutase (EC 5.4.99.5). Genes: EDC38_0569 (A0A3N1NXF5)
  prephenate + H(+) = 3-phenylpyruvate + CO2 + H2O [RHEA:21648]
  chorismate = prephenate [RHEA:13897]

Pathway: L-phenylalanine biosynthesis (amino-acid biosynthesis) in Marinimicrobium koreense.
